A KEGG organism pathway
Organism: Candidatus Desulforudis audaxviator (Prokaryotes > Bacteria > Clostridia > Desulforudis)
Derived from the reference map by orthology, which does not show that the pathway is active here.

[Reactions]
- UDP-N-acetyl-alpha-D-glucosamine => UDP-N-acetyl-3-(1-carboxyvinyl)-D-glucosamine. Phosphoenolpyruvate + UDP-N-acetyl-alpha-D-glucosamine <=> UDP-N-acetyl-3-(1-carboxyvinyl)-D-glucosamine + Orthophosphate (R00660, EC 2.5.1.7). Catalysed by UDP-N-acetylglucosamine 1-carboxyvinyltransferase: Daud_1433, Daud_2202.
- UDP-N-acetyl-3-(1-carboxyvinyl)-D-glucosamine => UDP-N-acetylmuramate. UDP-N-acetylmuramate + NAD+ <=> UDP-N-acetyl-3-(1-carboxyvinyl)-D-glucosamine + NADH + H+ (R03191, EC 1.3.1.98). Catalysed by UDP-N-acetylmuramate dehydrogenase: Daud_1434.
- UDP-N-acetylmuramate => UDP-N-acetylmuramoyl-L-alanine. ATP + UDP-N-acetylmuramate + L-Alanine <=> ADP + Orthophosphate + UDP-N-acetylmuramoyl-L-alanine (R03193, EC 6.3.2.8). Catalysed by UDP-N-acetylmuramate--alanine ligase: Daud_1435.
- UDP-N-acetylmuramoyl-L-alanine => UDP-N-acetylmuramoyl-L-alanyl-D-glutamate. ATP + UDP-N-acetylmuramoyl-L-alanine + D-Glutamate <=> ADP + Orthophosphate + UDP-N-acetylmuramoyl-L-alanyl-D-glutamate (R02783, EC 6.3.2.9). Catalysed by UDP-N-acetylmuramoylalanine--D-glutamate ligase: Daud_1438.
- UDP-N-acetylmuramoyl-L-alanyl-gamma-D-glutamyl-L-lysine + D-Alanyl-D-alanine => UDPMurNAc(oyl-L-Ala-D-gamma-Glu-L-Lys-D-Ala-D-Ala). ATP + UDP-N-acetylmuramoyl-L-alanyl-gamma-D-glutamyl-L-lysine + D-Alanyl-D-alanine <=> ADP + Orthophosphate + UDPMurNAc(oyl-L-Ala-D-gamma-Glu-L-Lys-D-Ala-D-Ala) (R04573, EC 6.3.2.10). Catalysed by UDP-N-acetylmuramoyl-tripeptide--D-alanyl-D-alanine ligase: Daud_1440.
- UDPMurNAc(oyl-L-Ala-D-gamma-Glu-L-Lys-D-Ala-D-Ala) + di-trans,poly-cis-Undecaprenyl phosphate => MurAc(oyl-L-Ala-D-gamma-Glu-L-Lys-D-Ala-D-Ala)-diphospho-undecaprenol. UDPMurNAc(oyl-L-Ala-D-gamma-Glu-L-Lys-D-Ala-D-Ala) + di-trans,poly-cis-Undecaprenyl phosphate <=> UMP + MurAc(oyl-L-Ala-D-gamma-Glu-L-Lys-D-Ala-D-Ala)-diphospho-undecaprenol (R05629, EC 2.7.8.13). Catalysed by phospho-N-acetylmuramoyl-pentapeptide-transferase: Daud_1439.
- MurAc(oyl-L-Ala-D-gamma-Glu-L-Lys-D-Ala-D-Ala)-diphospho-undecaprenol => Undecaprenyl-diphospho-N-acetylmuramoyl-(N-acetylglucosamine)-L-alanyl-gamma-D-glutamyl-L-lysyl-D-alanyl-D-alanine. MurAc(oyl-L-Ala-D-gamma-Glu-L-Lys-D-Ala-D-Ala)-diphospho-undecaprenol + UDP-N-acetyl-alpha-D-glucosamine <=> Undecaprenyl-diphospho-N-acetylmuramoyl-(N-acetylglucosamine)-L-alanyl-gamma-D-glutamyl-L-lysyl-D-alanyl-D-alanine + UDP (R05662, EC 2.4.1.227). Catalysed by UDP-N-acetylglucosamine--N-acetylmuramyl-(pentapeptide) pyrophosphoryl-undecaprenol N-acetylglucosamine transferase: Daud_1436.
- Undecaprenyl-diphospho-N-acetylmuramoyl-(N-acetylglucosamine)-L-alanyl-gamma-D-glutamyl-L-lysyl-D-alanyl-D-alanine => Undecaprenyl-diphospho-N-acetylmuramoyl-(N-acetylglucosamine)-L-alanyl-D-isoglutaminyl-L-lysyl-D-alanyl-D-alanine. ATP + Undecaprenyl-diphospho-N-acetylmuramoyl-(N-acetylglucosamine)-L-alanyl-gamma-D-glutamyl-L-lysyl-D-alanyl-D-alanine + Ammonia <=> ADP + Orthophosphate + Undecaprenyl-diphospho-N-acetylmuramoyl-(N-acetylglucosamine)-L-alanyl-D-isoglutaminyl-L-lysyl-D-alanyl-D-alanine (R05030, EC 6.3.5.13). Catalysed by lipid II isoglutaminyl synthase (glutamine-hydrolysing): Daud_0589; lipid II isoglutaminyl synthase (glutamine-hydrolysing): Daud_0588.
- UDP-N-acetylmuramoyl-L-alanyl-D-glutamate => UDP-N-acetylmuramoyl-L-alanyl-gamma-D-glutamyl-meso-2,6-diaminopimelate. ATP + UDP-N-acetylmuramoyl-L-alanyl-D-glutamate + meso-2,6-Diaminoheptanedioate <=> ADP + Orthophosphate + UDP-N-acetylmuramoyl-L-alanyl-gamma-D-glutamyl-meso-2,6-diaminopimelate (R02788, EC 6.3.2.13). Catalysed by UDP-N-acetylmuramoyl-L-alanyl-D-glutamate--2,6-diaminopimelate ligase: Daud_1441.
- UDP-N-acetylmuramoyl-L-alanyl-gamma-D-glutamyl-meso-2,6-diaminopimelate + D-Alanyl-D-alanine => UDP-N-acetylmuramoyl-L-alanyl-D-glutamyl-6-carboxy-L-lysyl-D-alanyl-D-alanine. ATP + UDP-N-acetylmuramoyl-L-alanyl-gamma-D-glutamyl-meso-2,6-diaminopimelate + D-Alanyl-D-alanine <=> ADP + Orthophosphate + UDP-N-acetylmuramoyl-L-alanyl-D-glutamyl-6-carboxy-L-lysyl-D-alanyl-D-alanine (R04617, EC 6.3.2.10). Catalysed by UDP-N-acetylmuramoyl-tripeptide--D-alanyl-D-alanine ligase: Daud_1440.
- UDP-N-acetylmuramoyl-L-alanyl-D-glutamyl-6-carboxy-L-lysyl-D-alanyl-D-alanine + di-trans,poly-cis-Undecaprenyl phosphate => Undecaprenyl-diphospho-N-acetylmuramoyl-L-alanyl-D-glutamyl-meso-2,6-diaminopimeloyl-D-alanyl-D-alanine. UDP-N-acetylmuramoyl-L-alanyl-D-glutamyl-6-carboxy-L-lysyl-D-alanyl-D-alanine + di-trans,poly-cis-Undecaprenyl phosphate <=> UMP + Undecaprenyl-diphospho-N-acetylmuramoyl-L-alanyl-D-glutamyl-meso-2,6-diaminopimeloyl-D-alanyl-D-alanine (R05630, EC 2.7.8.13). Catalysed by phospho-N-acetylmuramoyl-pentapeptide-transferase: Daud_1439.
- Undecaprenyl-diphospho-N-acetylmuramoyl-L-alanyl-D-glutamyl-meso-2,6-diaminopimeloyl-D-alanyl-D-alanine => Undecaprenyl-diphospho-N-acetylmuramoyl-(N-acetylglucosamine)-L-alanyl-D-glutamyl-meso-2,6-diaminopimeloyl-D-alanyl-D-alanine. Undecaprenyl-diphospho-N-acetylmuramoyl-L-alanyl-D-glutamyl-meso-2,6-diaminopimeloyl-D-alanyl-D-alanine + UDP-N-acetyl-alpha-D-glucosamine <=> Undecaprenyl-diphospho-N-acetylmuramoyl-(N-acetylglucosamine)-L-alanyl-D-glutamyl-meso-2,6-diaminopimeloyl-D-alanyl-D-alanine + UDP (R05032, EC 2.4.1.227). Catalysed by UDP-N-acetylglucosamine--N-acetylmuramyl-(pentapeptide) pyrophosphoryl-undecaprenol N-acetylglucosamine transferase: Daud_1436.
- UDP-N-acetyl-3-(1-carboxyvinyl)-D-glucosamine => UDP-N-acetylmuramate. UDP-N-acetylmuramate + NADP+ <=> UDP-N-acetyl-3-(1-carboxyvinyl)-D-glucosamine + NADPH + H+ (R03192, EC 1.3.1.98). Catalysed by UDP-N-acetylmuramate dehydrogenase: Daud_1434.
- D-Alanine <=> D-Alanyl-D-alanine. ATP + 2 D-Alanine <=> ADP + Orthophosphate + D-Alanyl-D-alanine (R01150, EC 6.3.2.4). Catalysed by D-alanine-D-alanine ligase: Daud_1240.
- trans,trans-Farnesyl diphosphate => di-trans,poly-cis-Undecaprenyl diphosphate. trans,trans-Farnesyl diphosphate + 8 Isopentenyl diphosphate <=> di-trans,poly-cis-Undecaprenyl diphosphate + 8 Diphosphate (R06447, EC 2.5.1.31). Catalysed by undecaprenyl diphosphate synthase: Daud_0610.
- di-trans,poly-cis-Undecaprenyl diphosphate => di-trans,poly-cis-Undecaprenyl phosphate. di-trans,poly-cis-Undecaprenyl diphosphate + H2O <=> di-trans,poly-cis-Undecaprenyl phosphate + Orthophosphate (R05627, EC 3.6.1.27). Catalysed by undecaprenyl-diphosphatase: Daud_0835.

[Other genes on the map]
- Daud_1369: penicillin-binding protein, 1A family [K05366; EC 2.4.99.28, 3.4.16.4]
- Daud_1437: stage V sporulation protein E [K03588; EC 2.4.99.28]
- Daud_1459: cell cycle protein [K05837; EC 2.4.99.28]
- Daud_1463: Peptidoglycan glycosyltransferase [K05515; EC 3.4.16.4]
- Daud_1442: stage V sporulation protein D [K08384]
- Daud_1227: Serine-type D-Ala-D-Ala carboxypeptidase [K07258; EC 3.4.16.4]
- Daud_1398: Serine-type D-Ala-D-Ala carboxypeptidase [K07258; EC 3.4.16.4]
- Daud_1877: Serine-type D-Ala-D-Ala carboxypeptidase [K07258; EC 3.4.16.4]

Name of this pathway: Peptidoglycan biosynthesis - Candidatus Desulforudis audaxviator
KEGG pathway dau00550
Class: Metabolism > Glycan biosynthesis and metabolism
